Organism: Teichococcus aestuarii. Proteins placed by automatic annotation (unreviewed entries).

Sub-pathway: isopentenyl diphosphate from 1-deoxy-D-xylulose 5-phosphate
Step 1 of 6: 1-deoxy-D-xylulose-5-phosphate reductoisomerase (EC 1.1.1.267). Genes: dxr (CR165_00870, A0A2U1VAG4)
  2-C-methyl-D-erythritol 4-phosphate + NADP(+) = 1-deoxy-D-xylulose 5-phosphate + NADPH + H(+) [RHEA:13717]
Step 3 of 6: 4-(cytidine 5'-diphospho)-2-C-methyl-D-erythritol kinase (EC 2.7.1.148). Genes: ispE (CR165_18750, A0A2U1V0A5)
  4-CDP-2-C-methyl-D-erythritol + ATP = 4-CDP-2-C-methyl-D-erythritol 2-phosphate + ADP + H(+) [RHEA:18437]
Step 4 of 6: 2-C-methyl-D-erythritol 2,4-cyclodiphosphate synthase (EC 4.6.1.12); 2-C-methyl-D-erythritol 4-phosphate cytidylyltransferase (EC 2.7.7.60). Genes: ispDF (CR165_18100, A0A2U1V0D8)
  4-CDP-2-C-methyl-D-erythritol 2-phosphate = 2-C-methyl-D-erythritol 2,4-cyclic diphosphate + CMP [RHEA:23864]
  2-C-methyl-D-erythritol 4-phosphate + CTP + H(+) = 4-CDP-2-C-methyl-D-erythritol + diphosphate [RHEA:13429]
Step 5 of 6: (E)-4-hydroxy-3-methylbut-2-enyl-diphosphate synthase (flavodoxin) (EC 1.17.7.3). Genes: ispG (CR165_19215, A0A2U1V000)
  (2E)-4-hydroxy-3-methylbut-2-enyl diphosphate + oxidized [flavodoxin] + H2O + 2 H(+) = 2-C-methyl-D-erythritol 2,4-cyclic diphosphate + reduced [flavodoxin] [RHEA:43604]
Step 6 of 6: 4-hydroxy-3-methylbut-2-enyl diphosphate reductase (EC 1.17.7.4). Genes: ispH (CR165_17485, A0A2U1V0R7)
  dimethylallyl diphosphate + 2 oxidized [2Fe-2S]-[ferredoxin] + H2O = (2E)-4-hydroxy-3-methylbut-2-enyl diphosphate + 2 reduced [2Fe-2S]-[ferredoxin] + 2 H(+) [RHEA:24825]
  isopentenyl diphosphate + 2 oxidized [2Fe-2S]-[ferredoxin] + H2O = (2E)-4-hydroxy-3-methylbut-2-enyl diphosphate + 2 reduced [2Fe-2S]-[ferredoxin] + 2 H(+) [RHEA:24488]

Pathway: isopentenyl diphosphate biosynthesis via DXP pathway (isoprenoid biosynthesis) in Teichococcus aestuarii.
